RNA biosynthesis > transcriptional regulation > bZIP  transcription factor superfamily > TGA transcription factor activity
Panicum hallii, MapMan bin assignment (PLAZA 5.0)

Identifier: 15.5.4.4
Parent bin: RNA biosynthesis > transcriptional regulation > bZIP  transcription factor superfamily
Child terms with annotated genes: RNA biosynthesis > transcriptional regulation > bZIP  transcription factor superfamily > TGA transcription factor activity > transcription factor (TGA) (16); RNA biosynthesis > transcriptional regulation > bZIP  transcription factor superfamily > TGA transcription factor activity > transcriptional co-activator (BOP) (3)

RNA biosynthesis > transcriptional regulation > bZIP  transcription factor superfamily > TGA transcription factor activity > transcription factor (TGA) (16):
Pahal.9G486300 Pahal.8G038800 Pahal.7G307500 Pahal.3G259800 Pahal.6G054400 Pahal.3G232300 Pahal.2G313300 Pahal.2G203100 Pahal.3G029100 Pahal.4G282400 Pahal.5G409000 Pahal.4G082400 Pahal.1G072400 Pahal.2G494000 Pahal.5G119200 Pahal.5G082100

RNA biosynthesis > transcriptional regulation > bZIP  transcription factor superfamily > TGA transcription factor activity > transcriptional co-activator (BOP) (3):
Pahal.8G025500 Pahal.5G020600 Pahal.3G022200
